Organism: Olea europaea
Source: MapMan bin assignment (PLAZA 5.0)

Genes assigned to this bin (1):
- Oeu052128.1

MapMan bin: Protein biosynthesis > translation elongation > eEF5 poly-P/G elongation factor activity > regulatory eEF5 hypusination > deoxyhypusine synthase
Identifier: 17.5.3.2.1
Parent bin: Protein biosynthesis > translation elongation > eEF5 poly-P/G elongation factor activity > regulatory eEF5 hypusination
